Phenylalanine, tyrosine and tryptophan biosynthesis - Natrinema versiforme
KEGG pathway nvr00400
Organism: Natrinema versiforme (Prokaryotes > Archaea > Methanobacteriota > Natrinema)
Projected from a reference pathway through KEGG orthologs, so not all of it need apply to this organism.
Class: Metabolism > Amino acid metabolism

Tryptophan biosynthesis, chorismate => tryptophan (module M00023, complete in this genome)
1) Chorismate => Anthranilate. Chorismate + Ammonia <=> Anthranilate + Pyruvate + H2O (R00985, EC 4.1.3.27). Catalysed by anthranilate synthase component I: trpE (FEJ81_05990), FEJ81_15615; anthranilate synthase component II: FEJ81_05985, FEJ81_15620. Alternatively: Chorismate + L-Glutamine <=> Anthranilate + Pyruvate + L-Glutamate (R00986, EC 4.1.3.27). Catalysed by anthranilate synthase component I: trpE, FEJ81_15615; anthranilate synthase component II: FEJ81_05985, FEJ81_15620.
2) Anthranilate <=> N-(5-Phospho-D-ribosyl)anthranilate. N-(5-Phospho-D-ribosyl)anthranilate + Diphosphate <=> Anthranilate + 5-Phospho-alpha-D-ribose 1-diphosphate (R01073, EC 2.4.2.18). Catalysed by anthranilate phosphoribosyltransferase: trpD (FEJ81_06000), FEJ81_17085, trpD (FEJ81_19150).
3) N-(5-Phospho-D-ribosyl)anthranilate <=> 1-(2-Carboxyphenylamino)-1-deoxy-D-ribulose 5-phosphate (R03509, EC 5.3.1.24). Catalysed by phosphoribosylanthranilate isomerase: FEJ81_05995.
4) 1-(2-Carboxyphenylamino)-1-deoxy-D-ribulose 5-phosphate <=> Indoleglycerol phosphate. 1-(2-Carboxyphenylamino)-1-deoxy-D-ribulose 5-phosphate <=> Indoleglycerol phosphate + CO2 + H2O (R03508, EC 4.1.1.48). Catalysed by indole-3-glycerol phosphate synthase: FEJ81_15765.
5) Indoleglycerol phosphate <=> L-Tryptophan. L-Serine + Indoleglycerol phosphate <=> L-Tryptophan + D-Glyceraldehyde 3-phosphate + H2O (R02722, EC 4.2.1.20). Catalysed by tryptophan synthase alpha chain: FEJ81_15775; tryptophan synthase beta chain: trpB (FEJ81_02775), trpB (FEJ81_15770).

Shikimate pathway, phosphoenolpyruvate + erythrose-4P => chorismate (module M00022, partly present)
1) Phosphoenolpyruvate + D-Erythrose 4-phosphate => 2-Dehydro-3-deoxy-D-arabino-heptonate 7-phosphate. Reaction R01826. No gene is listed for this step.
2) 2-Dehydro-3-deoxy-D-arabino-heptonate 7-phosphate => 3-Dehydroquinate. Reaction R03083. No gene is listed for this step.
3) 3-Dehydroquinate <=> 3-Dehydroshikimate. 3-Dehydroquinate <=> 3-Dehydroshikimate + H2O (R03084, EC 4.2.1.10). Catalysed by 3-dehydroquinate dehydratase I: FEJ81_15825, FEJ81_22090.
4) 3-Dehydroshikimate <=> Shikimate. Shikimate + NADP+ <=> 3-Dehydroshikimate + NADPH + H+ (R02413, EC 1.1.1.25). Catalysed by shikimate dehydrogenase: FEJ81_15605.
5) Shikimate => Shikimate 3-phosphate. ATP + Shikimate <=> ADP + Shikimate 3-phosphate (R02412, EC 2.7.1.71). Catalysed by shikimate kinase: FEJ81_06235, FEJ81_22145, FEJ81_22155.
6) Shikimate 3-phosphate <=> 5-O-(1-Carboxyvinyl)-3-phosphoshikimate. Phosphoenolpyruvate + Shikimate 3-phosphate <=> Orthophosphate + 5-O-(1-Carboxyvinyl)-3-phosphoshikimate (R03460, EC 2.5.1.19). Catalysed by 3-phosphoshikimate 1-carboxyvinyltransferase: aroA (FEJ81_13685).
7) 5-O-(1-Carboxyvinyl)-3-phosphoshikimate => Chorismate. 5-O-(1-Carboxyvinyl)-3-phosphoshikimate <=> Chorismate + Orthophosphate (R01714, EC 4.2.3.5). Catalysed by chorismate synthase: aroC (FEJ81_13660).

Phenylalanine biosynthesis, chorismate => phenylpyruvate => phenylalanine (module M00024, partly present)
1) Chorismate <=> Prephenate (R01715, EC 5.4.99.5). Catalysed by chorismate mutase: FEJ81_06240.
2) Prephenate => Phenylpyruvate. Prephenate <=> Phenylpyruvate + H2O + CO2 (R01373, EC 4.2.1.51). Catalysed by prephenate dehydratase: pheA (FEJ81_01070), pheA (FEJ81_19170).
3) Phenylpyruvate <=> L-Phenylalanine. L-Phenylalanine + 2-Oxoglutarate <=> Phenylpyruvate + L-Glutamate (R00694, EC 2.6.1.1, 2.6.1.9). Catalysed by aspartate aminotransferase: FEJ81_09285, FEJ81_13005; histidinol-phosphate aminotransferase: FEJ81_10065.

Tyrosine biosynthesis, chorismate => HPP => tyrosine (module M00025, partly present)
1) Chorismate <=> Prephenate. Reaction R01715 (FEJ81_06240), as in step 1 of module M00024.
2) Prephenate <=> 3-(4-Hydroxyphenyl)pyruvate. Prephenate + NAD+ <=> 3-(4-Hydroxyphenyl)pyruvate + CO2 + NADH + H+ (R01728, EC 1.3.1.12). Catalysed by prephenate dehydrogenase: FEJ81_14095.
3) 3-(4-Hydroxyphenyl)pyruvate <=> L-Tyrosine. L-Tyrosine + 2-Oxoglutarate <=> 3-(4-Hydroxyphenyl)pyruvate + L-Glutamate (R00734, EC 2.6.1.1, 2.6.1.9). Catalysed by aspartate aminotransferase: FEJ81_09285, FEJ81_13005; histidinol-phosphate aminotransferase: FEJ81_10065.

Further reactions
  L-Arogenate => L-Phenylalanine. L-Arogenate <=> L-Phenylalanine + H2O + CO2 (R00691, EC 4.2.1.51). Catalysed by prephenate dehydratase: pheA.
  Indoleglycerol phosphate <=> Indole. Indoleglycerol phosphate <=> Indole + D-Glyceraldehyde 3-phosphate (R02340, EC 4.2.1.20). Catalysed by tryptophan synthase alpha chain: FEJ81_15775; tryptophan synthase beta chain: trpB.
  Indole => L-Tryptophan. L-Serine + Indole <=> L-Tryptophan + H2O (R00674, EC 4.2.1.20). Catalysed by tryptophan synthase alpha chain: FEJ81_15775; tryptophan synthase beta chain: trpB.
  6-Deoxy-5-ketofructose 1-phosphate + L-Aspartate 4-semialdehyde => 2-Amino-3,7-dideoxy-D-threo-hept-6-ulosonic acid. L-Aspartate 4-semialdehyde + 6-Deoxy-5-ketofructose 1-phosphate <=> 2-Amino-3,7-dideoxy-D-threo-hept-6-ulosonic acid + Hydroxypyruvaldehyde phosphate (R08568, EC 2.2.1.10). Catalysed by fructose-bisphosphate aldolase / 2-amino-3,7-dideoxy-D-threo-hept-6-ulosonate synthase: FEJ81_15780.
  2-Amino-3,7-dideoxy-D-threo-hept-6-ulosonic acid => 3-Dehydroquinate. 2-Amino-3,7-dideoxy-D-threo-hept-6-ulosonic acid + H2O + NAD+ <=> 3-Dehydroquinate + Ammonia + NADH + H+ (R08569, EC 1.4.1.24). Catalysed by 3-dehydroquinate synthase II: FEJ81_15815.

Modules complete in this genome
  Tryptophan biosynthesis, chorismate => tryptophan (M00023)
